One subsystem of EMBL GEMs Brachybacterium phenoliresistens W13A50, a genome-scale metabolic model of Brachybacterium phenoliresistens W13A50: 4 reactions and 4 genes.
The model file names no subsystems; reactions are grouped by the subsystem or pathway that their identifiers have in BiGG, VMH, KEGG or MetaCyc, so a group may be only a fragment of its pathway.

1. Adenylate kinase (Inorganic triphosphate), EC 2.7.4.3
   AMP + Inorganic triphosphate <=> ADP + Diphosphate  (cytosol)
   Genes: WP_038371358.1

2. CMP deaminase, EC 3.5.4.12
   CMP + H+ + H2O => Ammonium + UMP  (cytosol)
   Genes: WP_051486531.1

3. CTP synthase  NH3, EC 6.3.4.2
   ATP + Ammonium + UTP => ADP + CTP + 2 H+ + Phosphate  (cytosol)
   Genes: WP_084148201.1

4. 5-Methylcytosine aminohydrolase, EC 3.5.4.1
   H+ + H2O + 5-Methylcytosine <=> Ammonium + Thymine  (cytosol)
   Genes: WP_038371707.1

Genes: WP_038371358.1, WP_051486531.1, WP_084148201.1, WP_038371707.1

Subsystem: Nucleotide Metabolism